Pathway: ATP-dependent chromatin remodeling - Halyomorpha halys (brown marmorated stink bug)
KEGG pathway hhal03082
Organism: Halyomorpha halys (brown marmorated stink bug) (Eukaryotes > Animals > Insects > other Insecta)
Derived from the reference map by orthology, which does not show that the pathway is active here.
Class: Genetic Information Processing > Chromosome

Genes
* Chrac-14 (106691189): DNA polymerase epsilon subunit 3 [K02326; EC 2.7.7.7]
* pont (106683258): RuvB-like protein 1 [K04499; EC 5.6.2.4]
* Uch-L5 (106688029): ubiquitin carboxyl-terminal hydrolase L5 [K05610; EC 3.4.19.12]
* 106687443: actin, clone 403 [K05692]
* HDAC1 (106691499): histone deacetylase 1/2 [K06067; EC 3.5.1.98]
* Nipped-A (106686058): transformation/transcription domain-associated protein [K08874]
* 106682738: transcription factor YY [K09201]
* Caf1-55 (106681258): histone-binding protein RBBP4 [K10752]
* His2Av (106677541): histone H2A [K11251]
* 106686533: histone H2A [K11251]
* Tip60 (106679879): histone acetyltransferase HTATIP [K11304; EC 2.3.1.48]
* Ing3 (106685821): inhibitor of growth protein 3 [K11319]
* 106692400: bromodomain-containing protein 8 [K11321]
* E(Pc) (106678996): enhancer of polycomb-like protein [K11322]
* DMAP1 (106684793): DNA methyltransferase 1-associated protein 1 [K11324]
* 106690029: DNA methyltransferase 1-associated protein 1 [K11324]
* rept (106686570): RuvB-like protein 2 [K11338; EC 5.6.2.3]
* MRG15 (106690894): mortality factor 4-like protein 1 [K11339]
* Gas41 (106684085): YEATS domain-containing protein 4 [K11341]
* Eaf6 (106690571): chromatin modification-related protein EAF6 [K11344]
* Mi-2 (106682321): chromodomain-helicase-DNA-binding protein 4 [K11643; EC 5.6.2.-]
* brm (106690911): SWI/SNF-related matrix-associated actin-dependent regulator of chromatin subfamily A member 2/4 [K11647; EC 5.6.2.-]
* 106688227: SWI/SNF-related matrix-associated actin-dependent regulator of chromatin subfamily B member 1 [K11648]
* mor (106688352): SWI/SNF-related matrix-associated actin-dependent regulator of chromatin subfamily C [K11649]
* Bap60 (106679366): SWI/SNF-related matrix-associated actin-dependent regulator of chromatin subfamily D [K11650]
* 106684805: SWI/SNF-related matrix-associated actin-dependent regulator of chromatin subfamily E member 1 [K11651]
* Bap55 (106677029): actin-like protein 6B [K11652]
* osa (106687315): AT-rich interactive domain-containing protein 1 [K11653]
* 106686872: chromatin-remodeling complex ATPase chain Iswi isoform X1 [K11654; EC 5.6.2.-]
* Acf (106687930): bromodomain adjacent to zinc finger domain protein 1A [K11655]
* Chrac-16 (106690079): chromatin accessibility complex protein 1 [K11656]
* 106681255: remodeling and spacing factor 1 [K11657]
* MTA1-like (106682456): metastasis-associated protein MTA [K11660]
* dom (106683798): helicase SRCAP/SWR1 [K11661; EC 5.6.2.-]
* Arp6 (106682093): actin-related protein 6 [K11662]
* 106690933: zinc finger HIT domain-containing protein 1 [K11663]
* YL-1 (106684461): vacuolar protein sorting-associated protein 72 [K11664]
* Ino80 (106681378): chromatin-remodeling ATPase INO80 [K11665; EC 5.6.2.-]
* 106679182: INO80 complex subunit B [K11666]
* 106683280: INO80 complex subunit C [K11667]
* l(3)L1231 (106677295): INO80 complex subunit D [K11668]
* 106682251: INO80 complex subunit E [K11669]
* 106690865: TCF3 fusion partner [K11670]
* 106686288: nuclear factor related to kappa-B-binding protein [K11671]
* Arp5 (106682951): actin-related protein 5 [K11672]
* Arp8 (106684249): actin-related protein 8 [K11673]
* Rcd5 (106690119): microspherule protein 1 [K11674]
* Nurf-38 (106685617): nucleosome-remodeling factor 38 kDa subunit [K11726; EC 3.6.1.1]
* E(bx) (106688566): nucleosome-remodeling factor subunit BPTF [K11728]
* polybromo (106680583): protein polybromo-1 [K11757]
* Bap170 (106689091): AT-rich interactive domain-containing protein 2 [K11765]
* d4 (106686576): zinc finger protein ubi-d4 [K13196]
* simj (106686441): transcriptional repressor p66 [K23194]
* 106686168: chromatin complexes subunit BAP18 [K23406]
* BCL7-like (106689126): B-cell CLL/lymphoma 7 protein [K25605]
* dikar (106688062): cat eye syndrome critical region protein 2 [K25830]
* 106680678: bromodomain adjacent to zinc finger domain protein 2B [K26167]
